Minicystis-rosea (paromita98/RECONSTRUCTION-OF-GENOME-SCALE-METABOLIC-MODEL): ergosterol biosynthesis I
Organism: Minicystis rosea
11 reactions and 1 gene.

1. 5alpha-Cholest-7-en-3beta-ol delta7-delta8-isomerase, EC 5.3.3.5
   Zymostenol → Lathosterol  (cytosol)

2. 5alpha-cholest-7-en-3beta-ol, NADH:oxygen 5-oxidoreductase, EC 1.14.19.20, 1.14.21.6
   H+ + O2 + NADH + Lathosterol → 2 H2O + NAD + Provitamin D3  (cytosol)

3. 5alpha-cholest-7-en-3beta-ol, NADPH:oxygen 5-oxidoreductase, EC 1.14.19.20, 1.14.21.6
   H+ + O2 + NADPH + Lathosterol → 2 H2O + NADP + Provitamin D3  (cytosol)

4. S-Adenosyl-L-methionine:zymosterol C-methyltransferase, EC 2.1.1.41
   S-Adenosyl-L-methionine + Zymosterol → H+ + S-Adenosyl-homocysteine + Fecosterol  (cytosol)
   Genes: NZ_CP016211_1_10242767_10243945

5. 4alpha-Methylcholesta-8-en-3beta-ol delta7-delta8-isomerase, EC 5.3.3.5
   4alpha-Methylcholesta-8-en-3beta-ol → Methostenol  (cytosol)

6. delta8,24-Cholestadien-3beta-ol delta7-delta8-isomerase, EC 5.3.3.5
   Zymosterol → 5alpha-Cholesta-7,24-dien-3beta-ol  (cytosol)

7. ergosterol:NADP+ Delta24(24(1))-oxidoreductase, EC 1.3.1.71
   H+ + NADPH + 5,7,22,24(28)-Ergostatetraenol → NADP + Ergosterol  (cytosol)

8. rxn07312, EC 2.1.1.41
   S-Adenosyl-L-methionine + Cycloartenol → H+ + S-Adenosyl-homocysteine + 24-Methylenecycloartanol  (cytosol)
   Genes: NZ_CP016211_1_10242767_10243945

9. rxn07315, EC 5.3.3.5
   4alpha-Methylfecosterol → 24-Methylene lophenol  (cytosol)

10. 5alpha-cholest-7-en-3beta-ol, NAD(P)H:oxygen 5-oxidoreductase, EC 1.14.19.20, 1.14.21.6
   NADP + Episterol ⇌ NADPH + 5,7,24(28)-Ergostatrienol  (cytosol)

11. 5alpha-cholest-7-en-3beta-ol, NAD(P)H:oxygen 5-oxidoreductase, EC 1.14.19.20, 1.14.21.6
   NADP + Episterol ⇌ H+ + NADPH + 5-Dehydroepisterol  (cytosol)